Organism: Lonicera japonica
Source: MapMan bin assignment (PLAZA 5.0)

Genes assigned to this bin (1):
- Lj9C429T7

MapMan bin: Chromatin organisation > post-translational histone modification > histone acetylation > NuA4 histone acetyltransferase complex > module shared with NuA4/SWR1 complexes > component ARP4
Identifier: 12.3.1.1.5.1
Parent bin: Chromatin organisation > post-translational histone modification > histone acetylation > NuA4 histone acetyltransferase complex > module shared with NuA4/SWR1 complexes
